L-histidine degradation into L-glutamate in Acinetobacter stercoris

Class: Amino-acid degradation. Proteins placed by automatic annotation (unreviewed entries).

Sub-pathway: N-formimidoyl-L-glutamate from L-histidine
Step 1 of 3: histidine ammonia-lyase (EC 4.3.1.3). Genes: hutH (KPC_3582, A0A2U3N447)
  L-histidine = trans-urocanate + NH4(+) [RHEA:21232]
Step 2 of 3: urocanate hydratase (EC 4.2.1.49). Genes: hutU (KPC_3549, A0A2U3N3X1)
  4-imidazolone-5-propanoate = trans-urocanate + H2O [RHEA:13101]
Step 3 of 3: imidazolonepropionase (EC 3.5.2.7). Genes: hutI (KPC_3548, A0A2U3N3V2)
  4-imidazolone-5-propanoate + H2O = N-formimidoyl-L-glutamate [RHEA:23660]
